Phospholipid metabolism in Marinicella litoralis

Class: Lipid metabolism. Proteins placed by automatic annotation (unreviewed entries).

Member: phosphate acyltransferase (EC 2.3.1.274). Genes: plsX (C8D91_2837, A0A4R6XEY1)
  a fatty acyl-[ACP] + phosphate = an acyl phosphate + holo-[ACP] [RHEA:42292]
